Organism: Brassica oleracea
Source: PlantRegMap (part 1 of 2)

Genes with the motif in their promoter (3776):
LOC106292185, LOC106292200, LOC106292221, LOC106292271, LOC106292331, LOC106292344, LOC106292364, LOC106292383, LOC106292446, LOC106292465, LOC106292482, LOC106292545, LOC106292554, LOC106292565, LOC106292570, LOC106292576, LOC106292581, LOC106292597, LOC106292599, LOC106292615, LOC106292618, LOC106292625, LOC106292631, LOC106292650, LOC106292653,
LOC106292679, LOC106292690, LOC106292693, LOC106292698, LOC106292702, LOC106292711, LOC106292723, LOC106292737, LOC106292740, LOC106292749, LOC106292764, LOC106292765, LOC106292767, LOC106292777, LOC106292779, LOC106292800, LOC106292819, LOC106292824, LOC106292826, LOC106292831, LOC106292832, LOC106292842, LOC106292843, LOC106292878, LOC106292889,
LOC106292893, LOC106292904, LOC106292920, LOC106292921, LOC106292922, LOC106292923, LOC106292933, LOC106292950, LOC106292958, LOC106292965, LOC106292979, LOC106292983, LOC106292984, LOC106292999, LOC106293001, LOC106293002, LOC106293003, LOC106293019, LOC106293021, LOC106293028, LOC106293029, LOC106293051, LOC106293067, LOC106293072, LOC106293094,
LOC106293098, LOC106293109, LOC106293113, LOC106293143, LOC106293157, LOC106293175, LOC106293187, LOC106293207, LOC106293220, LOC106293221, LOC106293225, LOC106293235, LOC106293245, LOC106293254, LOC106293262, LOC106293287, LOC106293300, LOC106293312, LOC106293322, LOC106293330, LOC106293350, LOC106293355, LOC106293398, LOC106293399, LOC106293407,
LOC106293410, LOC106293415, LOC106293423, LOC106293426, LOC106293428, LOC106293438, LOC106293452, LOC106293462, LOC106293503, LOC106293515, LOC106293534, LOC106293538, LOC106293544, LOC106293555, LOC106293558, LOC106293559, LOC106293568, LOC106293574, LOC106293576, LOC106293580, LOC106293595, LOC106293615, LOC106293657, LOC106293660, LOC106293702,
LOC106293721, LOC106293741, LOC106293754, LOC106293762, LOC106293769, LOC106293785, LOC106293786, LOC106293819, LOC106293830, LOC106293842, LOC106293868, LOC106293876, LOC106293913, LOC106293936, LOC106293937, LOC106293965, LOC106293969, LOC106293986, LOC106293996, LOC106293998, LOC106294041, LOC106294044, LOC106294050, LOC106294065, LOC106294074,
LOC106294077, LOC106294091, LOC106294094, LOC106294101, LOC106294104, LOC106294114, LOC106294115, LOC106294117, LOC106294141, LOC106294156, LOC106294203, LOC106294208, LOC106294211, LOC106294212, LOC106294234, LOC106294235, LOC106294241, LOC106294247, LOC106294256, LOC106294262, LOC106294300, LOC106294360, LOC106294386, LOC106294391, LOC106294394,
LOC106294403, LOC106294439, LOC106294440, LOC106294441, LOC106294460, LOC106294490, LOC106294522, LOC106294533, LOC106294542, LOC106294585, LOC106294595, LOC106294618, LOC106294628, LOC106294629, LOC106294653, LOC106294667, LOC106294676, LOC106294677, LOC106294691, LOC106294693, LOC106294694, LOC106294737, LOC106294739, LOC106294741, LOC106294742,
LOC106294757, LOC106294762, LOC106294768, LOC106294774, LOC106294776, LOC106294779, LOC106294800, LOC106294803, LOC106294817, LOC106294845, LOC106294852, LOC106294873, LOC106294875, LOC106294922, LOC106294933, LOC106294936, LOC106294947, LOC106294957, LOC106294959, LOC106294971, LOC106294972, LOC106294988, LOC106295004, LOC106295007, LOC106295009,
LOC106295015, LOC106295025, LOC106295026, LOC106295035, LOC106295037, LOC106295044, LOC106295066, LOC106295067, LOC106295075, LOC106295077, LOC106295100, LOC106295103, LOC106295117, LOC106295134, LOC106295139, LOC106295142, LOC106295149, LOC106295166, LOC106295172, LOC106295175, LOC106295179, LOC106295187, LOC106295198, LOC106295211, LOC106295214,
LOC106295222, LOC106295246, LOC106295251, LOC106295254, LOC106295257, LOC106295283, LOC106295301, LOC106295303, LOC106295304, LOC106295312, LOC106295327, LOC106295345, LOC106295346, LOC106295347, LOC106295356, LOC106295357, LOC106295366, LOC106295374, LOC106295376, LOC106295433, LOC106295437, LOC106295441, LOC106295489, LOC106295492, LOC106295493,
LOC106295526, LOC106295528, LOC106295552, LOC106295558, LOC106295567, LOC106295569, LOC106295572, LOC106295589, LOC106295603, LOC106295618, LOC106295625, LOC106295637, LOC106295640, LOC106295641, LOC106295649, LOC106295654, LOC106295661, LOC106295663, LOC106295666, LOC106295676, LOC106295678, LOC106295693, LOC106295694, LOC106295705, LOC106295726,
LOC106295729, LOC106295746, LOC106295794, LOC106295805, LOC106295814, LOC106295828, LOC106295831, LOC106295841, LOC106295842, LOC106295843, LOC106295851, LOC106295862, LOC106295870, LOC106295890, LOC106295897, LOC106295908, LOC106295910, LOC106295932, LOC106295936, LOC106295945, LOC106295952, LOC106295979, LOC106296025, LOC106296028, LOC106296040,
LOC106296043, LOC106296045, LOC106296048, LOC106296055, LOC106296063, LOC106296103, LOC106296130, LOC106296145, LOC106296153, LOC106296163, LOC106296183, LOC106296237, LOC106296241, LOC106296254, LOC106296276, LOC106296299, LOC106296305, LOC106296327, LOC106296336, LOC106296339, LOC106296344, LOC106296365, LOC106296375, LOC106296388, LOC106296393,
LOC106296396, LOC106296399, LOC106296411, LOC106296417, LOC106296431, LOC106296445, LOC106296450, LOC106296451, LOC106296453, LOC106296493, LOC106296500, LOC106296510, LOC106296514, LOC106296519, LOC106296520, LOC106296526, LOC106296534, LOC106296542, LOC106296547, LOC106296569, LOC106296589, LOC106296591, LOC106296628, LOC106296702, LOC106296706,
LOC106296741, LOC106296758, LOC106296770, LOC106296781, LOC106296817, LOC106296819, LOC106296829, LOC106296830, LOC106296844, LOC106296847, LOC106296855, LOC106296859, LOC106296868, LOC106296872, LOC106296874, LOC106296880, LOC106296883, LOC106296894, LOC106296897, LOC106296898, LOC106296907, LOC106296913, LOC106296931, LOC106296933, LOC106296936,
LOC106296943, LOC106296949, LOC106296952, LOC106296961, LOC106296978, LOC106296984, LOC106296985, LOC106296988, LOC106297002, LOC106297016, LOC106297021, LOC106297024, LOC106297031, LOC106297035, LOC106297049, LOC106297060, LOC106297063, LOC106297067, LOC106297080, LOC106297083, LOC106297085, LOC106297089, LOC106297090, LOC106297094, LOC106297131,
LOC106297140, LOC106297166, LOC106297168, LOC106297175, LOC106297180, LOC106297187, LOC106297193, LOC106297197, LOC106297246, LOC106297265, LOC106297331, LOC106297356, LOC106297368, LOC106297403, LOC106297505, LOC106297522, LOC106297552, LOC106297555, LOC106297584, LOC106297599, LOC106297607, LOC106297641, LOC106297664, LOC106297666, LOC106297710,
LOC106297728, LOC106297737, LOC106297739, LOC106297811, LOC106297818, LOC106297832, LOC106297845, LOC106297903, LOC106297905, LOC106297938, LOC106297988, LOC106297992, LOC106297997, LOC106298002, LOC106298009, LOC106298040, LOC106298051, LOC106298068, LOC106298074, LOC106298080, LOC106298081, LOC106298087, LOC106298090, LOC106298103, LOC106298131,
LOC106298148, LOC106298161, LOC106298201, LOC106298212, LOC106298222, LOC106298244, LOC106298245, LOC106298254, LOC106298262, LOC106298264, LOC106298271, LOC106298291, LOC106298299, LOC106298326, LOC106298335, LOC106298342, LOC106298355, LOC106298369, LOC106298370, LOC106298378, LOC106298384, LOC106298407, LOC106298420, LOC106298425, LOC106298462,
LOC106298466, LOC106298492, LOC106298493, LOC106298508, LOC106298527, LOC106298530, LOC106298531, LOC106298533, LOC106298537, LOC106298540, LOC106298550, LOC106298557, LOC106298579, LOC106298597, LOC106298623, LOC106298626, LOC106298627, LOC106298646, LOC106298664, LOC106298678, LOC106298694, LOC106298730, LOC106298768, LOC106298780, LOC106298805,
LOC106298822, LOC106298829, LOC106298847, LOC106298859, LOC106298876, LOC106298885, LOC106298934, LOC106298936, LOC106298938, LOC106298955, LOC106298976, LOC106298981, LOC106299000, LOC106299002, LOC106299006, LOC106299012, LOC106299024, LOC106299031, LOC106299039, LOC106299053, LOC106299054, LOC106299057, LOC106299068, LOC106299106, LOC106299116,
LOC106299142, LOC106299158, LOC106299167, LOC106299172, LOC106299175, LOC106299188, LOC106299192, LOC106299194, LOC106299227, LOC106299237, LOC106299251, LOC106299253, LOC106299267, LOC106299272, LOC106299274, LOC106299315, LOC106299333, LOC106299335, LOC106299336, LOC106299349, LOC106299357, LOC106299360, LOC106299363, LOC106299372, LOC106299389,
LOC106299395, LOC106299400, LOC106299412, LOC106299418, LOC106299444, LOC106299470, LOC106299475, LOC106299480, LOC106299502, LOC106299506, LOC106299521, LOC106299524, LOC106299530, LOC106299540, LOC106299574, LOC106299584, LOC106299595, LOC106299625, LOC106299644, LOC106299681, LOC106299682, LOC106299691, LOC106299702, LOC106299708, LOC106299709,
LOC106299738, LOC106299740, LOC106299753, LOC106299763, LOC106299772, LOC106299776, LOC106299778, LOC106299783, LOC106299795, LOC106299821, LOC106299829, LOC106299879, LOC106299882, LOC106299886, LOC106299897, LOC106299924, LOC106299926, LOC106299927, LOC106299953, LOC106299968, LOC106299969, LOC106299983, LOC106299984, LOC106299986, LOC106300010,
LOC106300031, LOC106300032, LOC106300035, LOC106300037, LOC106300086, LOC106300130, LOC106300148, LOC106300153, LOC106300160, LOC106300179, LOC106300182, LOC106300185, LOC106300193, LOC106300194, LOC106300201, LOC106300204, LOC106300211, LOC106300213, LOC106300216, LOC106300217, LOC106300228, LOC106300240, LOC106300241, LOC106300244, LOC106300246,
LOC106300259, LOC106300261, LOC106300291, LOC106300300, LOC106300312, LOC106300337, LOC106300363, LOC106300370, LOC106300393, LOC106300406, LOC106300424, LOC106300439, LOC106300443, LOC106300452, LOC106300459, LOC106300466, LOC106300469, LOC106300470, LOC106300490, LOC106300516, LOC106300523, LOC106300549, LOC106300550, LOC106300565, LOC106300566,
LOC106300574, LOC106300656, LOC106300659, LOC106300672, LOC106300674, LOC106300676, LOC106300708, LOC106300716, LOC106300717, LOC106300727, LOC106300729, LOC106300739, LOC106300740, LOC106300741, LOC106300745, LOC106300749, LOC106300768, LOC106300805, LOC106300806, LOC106300807, LOC106300810, LOC106300825, LOC106300827, LOC106300831, LOC106300836,
LOC106300846, LOC106300851, LOC106300913, LOC106300922, LOC106300956, LOC106300976, LOC106301008, LOC106301027, LOC106301046, LOC106301049, LOC106301063, LOC106301069, LOC106301071, LOC106301078, LOC106301085, LOC106301095, LOC106301100, LOC106301102, LOC106301108, LOC106301121, LOC106301149, LOC106301204, LOC106301210, LOC106301217, LOC106301231,
LOC106301236, LOC106301241, LOC106301246, LOC106301300, LOC106301319, LOC106301326, LOC106301336, LOC106301351, LOC106301368, LOC106301372, LOC106301373, LOC106301378, LOC106301416, LOC106301417, LOC106301435, LOC106301513, LOC106301518, LOC106301530, LOC106301584, LOC106301601, LOC106301607, LOC106301623, LOC106301646, LOC106301650, LOC106301681,
LOC106301744, LOC106301747, LOC106301748, LOC106301794, LOC106301805, LOC106301817, LOC106301818, LOC106301843, LOC106301883, LOC106301888, LOC106301903, LOC106301931, LOC106301940, LOC106301954, LOC106301958, LOC106301969, LOC106301970, LOC106301985, LOC106301988, LOC106302016, LOC106302017, LOC106302039, LOC106302045, LOC106302062, LOC106302072,
LOC106302080, LOC106302102, LOC106302105, LOC106302117, LOC106302135, LOC106302146, LOC106302220, LOC106302224, LOC106302225, LOC106302237, LOC106302246, LOC106302251, LOC106302252, LOC106302270, LOC106302271, LOC106302274, LOC106302298, LOC106302307, LOC106302308, LOC106302396, LOC106302397, LOC106302398, LOC106302401, LOC106302406, LOC106302456,
LOC106302474, LOC106302528, LOC106302573, LOC106302580, LOC106302585, LOC106302610, LOC106302656, LOC106302698, LOC106302729, LOC106302757, LOC106302821, LOC106302827, LOC106302896, LOC106302897, LOC106302906, LOC106302941, LOC106302946, LOC106302991, LOC106303024, LOC106303030, LOC106303031, LOC106303037, LOC106303082, LOC106303146, LOC106303147,
LOC106303153, LOC106303165, LOC106303166, LOC106303191, LOC106303192, LOC106303226, LOC106303253, LOC106303270, LOC106303308, LOC106303311, LOC106303320, LOC106303350, LOC106303355, LOC106303423, LOC106303429, LOC106303480, LOC106303493, LOC106303514, LOC106303553, LOC106303563, LOC106303589, LOC106303591, LOC106303593, LOC106303622, LOC106303636,
LOC106303637, LOC106303703, LOC106303709, LOC106303720, LOC106303733, LOC106303736, LOC106303740, LOC106303750, LOC106303806, LOC106303807, LOC106303814, LOC106303822, LOC106303823, LOC106303825, LOC106303836, LOC106303844, LOC106303852, LOC106303855, LOC106303859, LOC106303861, LOC106303884, LOC106303892, LOC106303907, LOC106303939, LOC106303942,
LOC106303943, LOC106303961, LOC106303967, LOC106303984, LOC106303987, LOC106303994, LOC106303996, LOC106303999, LOC106304031, LOC106304079, LOC106304099, LOC106304124, LOC106304137, LOC106304139, LOC106304144, LOC106304156, LOC106304160, LOC106304162, LOC106304185, LOC106304205, LOC106304215, LOC106304224, LOC106304240, LOC106304250, LOC106304255,
LOC106304256, LOC106304258, LOC106304267, LOC106304274, LOC106304297, LOC106304317, LOC106304319, LOC106304326, LOC106304329, LOC106304338, LOC106304340, LOC106304345, LOC106304358, LOC106304382, LOC106304388, LOC106304414, LOC106304433, LOC106304437, LOC106304473, LOC106304481, LOC106304495, LOC106304504, LOC106304509, LOC106304524, LOC106304528,
LOC106304581, LOC106304595, LOC106304623, LOC106304664, LOC106304692, LOC106304703, LOC106304708, LOC106304719, LOC106304721, LOC106304722, LOC106304776, LOC106304809, LOC106304845, LOC106304846, LOC106304858, LOC106304861, LOC106304868, LOC106304872, LOC106304881, LOC106304895, LOC106304900, LOC106304909, LOC106304918, LOC106304934, LOC106304951,
LOC106304953, LOC106304958, LOC106304969, LOC106304976, LOC106304986, LOC106304993, LOC106305047, LOC106305049, LOC106305068, LOC106305101, LOC106305155, LOC106305177, LOC106305182, LOC106305194, LOC106305211, LOC106305247, LOC106305257, LOC106305260, LOC106305264, LOC106305268, LOC106305292, LOC106305299, LOC106305305, LOC106305330, LOC106305350,
LOC106305354, LOC106305362, LOC106305364, LOC106305370, LOC106305388, LOC106305396, LOC106305427, LOC106305436, LOC106305450, LOC106305481, LOC106305489, LOC106305501, LOC106305509, LOC106305530, LOC106305566, LOC106305590, LOC106305605, LOC106305626, LOC106305694, LOC106305698, LOC106305708, LOC106305728, LOC106305747, LOC106305765, LOC106305769,
LOC106305801, LOC106305806, LOC106305807, LOC106305826, LOC106305827, LOC106305831, LOC106305833, LOC106305835, LOC106305842, LOC106305843, LOC106305854, LOC106305856, LOC106305860, LOC106305890, LOC106305892, LOC106305904, LOC106305912, LOC106305926, LOC106305933, LOC106305953, LOC106305958, LOC106305980, LOC106305997, LOC106306002, LOC106306014,
LOC106306015, LOC106306018, LOC106306027, LOC106306028, LOC106306038, LOC106306081, LOC106306130, LOC106306134, LOC106306162, LOC106306179, LOC106306185, LOC106306198, LOC106306252, LOC106306257, LOC106306261, LOC106306278, LOC106306281, LOC106306287, LOC106306308, LOC106306337, LOC106306377, LOC106306390, LOC106306421, LOC106306425, LOC106306438,
LOC106306444, LOC106306449, LOC106306452, LOC106306455, LOC106306506, LOC106306514, LOC106306563, LOC106306574, LOC106306585, LOC106306602, LOC106306603, LOC106306605, LOC106306608, LOC106306612, LOC106306613, LOC106306615, LOC106306623, LOC106306668, LOC106306694, LOC106306702, LOC106306704, LOC106306709, LOC106306715, LOC106306722, LOC106306732,
LOC106306735, LOC106306737, LOC106306748, LOC106306782, LOC106306790, LOC106306793, LOC106306794, LOC106306802, LOC106306804, LOC106306822, LOC106306823, LOC106306851, LOC106306852, LOC106306856, LOC106306905, LOC106306914, LOC106306926, LOC106306939, LOC106306952, LOC106306953, LOC106306968, LOC106306971, LOC106306978, LOC106306987, LOC106306989,
LOC106307000, LOC106307002, LOC106307037, LOC106307039, LOC106307043, LOC106307066, LOC106307082, LOC106307088, LOC106307122, LOC106307134, LOC106307160, LOC106307162, LOC106307165, LOC106307175, LOC106307190, LOC106307200, LOC106307201, LOC106307242, LOC106307246, LOC106307252, LOC106307272, LOC106307286, LOC106307294, LOC106307298, LOC106307340,
LOC106307342, LOC106307358, LOC106307370, LOC106307374, LOC106307375, LOC106307380, LOC106307381, LOC106307386, LOC106307400, LOC106307446, LOC106307450, LOC106307460, LOC106307469, LOC106307472, LOC106307497, LOC106307503, LOC106307530, LOC106307534, LOC106307536, LOC106307546, LOC106307565, LOC106307571, LOC106307579, LOC106307585, LOC106307619,
LOC106307631, LOC106307632, LOC106307638, LOC106307648, LOC106307669, LOC106307670, LOC106307671, LOC106307672, LOC106307679, LOC106307682, LOC106307689, LOC106307695, LOC106307696, LOC106307714, LOC106307717, LOC106307724, LOC106307725, LOC106307741, LOC106307748, LOC106307754, LOC106307757, LOC106307763, LOC106307798, LOC106307811, LOC106307812,
LOC106307813, LOC106307816, LOC106307821, LOC106307852, LOC106307861, LOC106307873, LOC106307884, LOC106307886, LOC106307895, LOC106307919, LOC106307939, LOC106307940, LOC106307953, LOC106307968, LOC106307972, LOC106308015, LOC106308021, LOC106308037, LOC106308038, LOC106308044, LOC106308060, LOC106308075, LOC106308079, LOC106308094, LOC106308099,
LOC106308133, LOC106308188, LOC106308216, LOC106308276, LOC106308289, LOC106308305, LOC106308308, LOC106308311, LOC106308314, LOC106308322, LOC106308360, LOC106308369, LOC106308407, LOC106308436, LOC106308487, LOC106308525, LOC106308528, LOC106308556, LOC106308615, LOC106308642, LOC106308679, LOC106308691, LOC106308722, LOC106308724, LOC106308760,
LOC106308768, LOC106308786, LOC106308794, LOC106308795, LOC106308820, LOC106308856, LOC106308858, LOC106308893, LOC106308912, LOC106309012, LOC106309025, LOC106309050, LOC106309084, LOC106309091, LOC106309109, LOC106309111, LOC106309150, LOC106309154, LOC106309170, LOC106309179, LOC106309214, LOC106309221, LOC106309255, LOC106309308, LOC106309348,
LOC106309370, LOC106309389, LOC106309479, LOC106309492, LOC106309500, LOC106309518, LOC106309531, LOC106309535, LOC106309539, LOC106309547, LOC106309563, LOC106309567, LOC106309572, LOC106309573, LOC106309582, LOC106309594, LOC106309600, LOC106309606, LOC106309607, LOC106309608, LOC106309628, LOC106309635, LOC106309668, LOC106309672, LOC106309717,
LOC106309735, LOC106309736, LOC106309737, LOC106309756, LOC106309757, LOC106309768, LOC106309783, LOC106309787, LOC106309791, LOC106309811, LOC106309820, LOC106309834, LOC106309835, LOC106309866, LOC106309884, LOC106309894, LOC106309900, LOC106309907, LOC106309931, LOC106309934, LOC106309942, LOC106309958, LOC106309969, LOC106310031, LOC106310038,
LOC106310040, LOC106310049, LOC106310065, LOC106310080, LOC106310089, LOC106310096, LOC106310109, LOC106310133, LOC106310139, LOC106310148, LOC106310156, LOC106310178, LOC106310192, LOC106310202, LOC106310209, LOC106310218, LOC106310243, LOC106310246, LOC106310297, LOC106310305, LOC106310314, LOC106310316, LOC106310336, LOC106310413, LOC106310465,
LOC106310473, LOC106310504, LOC106310505, LOC106310532, LOC106310535, LOC106310536, LOC106310551, LOC106310552, LOC106310565, LOC106310575, LOC106310581, LOC106310610, LOC106310611, LOC106310615, LOC106310616, LOC106310631, LOC106310632, LOC106310640, LOC106310648, LOC106310662, LOC106310672, LOC106310683, LOC106310705, LOC106310709, LOC106310713,
LOC106310721, LOC106310727, LOC106310746, LOC106310752, LOC106310772, LOC106310828, LOC106310843, LOC106310850, LOC106310881, LOC106310908, LOC106310911, LOC106310917, LOC106310963, LOC106310975, LOC106310983, LOC106310998, LOC106311001, LOC106311011, LOC106311015, LOC106311037, LOC106311061, LOC106311065, LOC106311071, LOC106311077, LOC106311087,
LOC106311089, LOC106311117, LOC106311146, LOC106311148, LOC106311157, LOC106311179, LOC106311181, LOC106311185, LOC106311203, LOC106311205, LOC106311298, LOC106311311, LOC106311342, LOC106311363, LOC106311382, LOC106311440, LOC106311472, LOC106311486, LOC106311515, LOC106311520, LOC106311523, LOC106311532, LOC106311558, LOC106311560, LOC106311564,
LOC106311568, LOC106311572, LOC106311589, LOC106311597, LOC106311599, LOC106311603, LOC106311612, LOC106311616, LOC106311627, LOC106311628, LOC106311642, LOC106311654, LOC106311658, LOC106311659, LOC106311671, LOC106311680, LOC106311705, LOC106311721, LOC106311731, LOC106311764, LOC106311767, LOC106311771, LOC106311797, LOC106311804, LOC106311814,
LOC106311843, LOC106311850, LOC106311855, LOC106311856, LOC106311882, LOC106311904, LOC106311919, LOC106311933, LOC106311936, LOC106311954, LOC106311962, LOC106311963, LOC106311964, LOC106311977, LOC106311978, LOC106311999, LOC106312011, LOC106312029, LOC106312044, LOC106312049, LOC106312055, LOC106312080, LOC106312096, LOC106312097, LOC106312114,
LOC106312128, LOC106312134, LOC106312176, LOC106312186, LOC106312190, LOC106312207, LOC106312216, LOC106312221, LOC106312227, LOC106312249, LOC106312252, LOC106312256, LOC106312257, LOC106312258, LOC106312260, LOC106312265, LOC106312276, LOC106312289, LOC106312297, LOC106312298, LOC106312318, LOC106312328, LOC106312329, LOC106312360, LOC106312362,
LOC106312367, LOC106312377, LOC106312378, LOC106312388, LOC106312389, LOC106312403, LOC106312412, LOC106312428, LOC106312441, LOC106312444, LOC106312445, LOC106312447, LOC106312449, LOC106312468, LOC106312469, LOC106312482, LOC106312485, LOC106312498, LOC106312504, LOC106312522, LOC106312528, LOC106312544, LOC106312558, LOC106312564, LOC106312577,
LOC106312588, LOC106312598, LOC106312614, LOC106312628, LOC106312635, LOC106312637, LOC106312640, LOC106312646, LOC106312668, LOC106312671, LOC106312686, LOC106312690, LOC106312727, LOC106312743, LOC106312746, LOC106312757, LOC106312758, LOC106312759, LOC106312763, LOC106312764, LOC106312769, LOC106312773, LOC106312777, LOC106312794, LOC106312797,
LOC106312807, LOC106312821, LOC106312841, LOC106312854, LOC106312859, LOC106312864, LOC106312884, LOC106312893, LOC106312920, LOC106312923, LOC106312934, LOC106312964, LOC106313004, LOC106313011, LOC106313020, LOC106313028, LOC106313030, LOC106313033, LOC106313035, LOC106313039, LOC106313043, LOC106313066, LOC106313069, LOC106313102, LOC106313106,
LOC106313120, LOC106313124, LOC106313125, LOC106313127, LOC106313140, LOC106313154, LOC106313176, LOC106313194, LOC106313201, LOC106313206, LOC106313217, LOC106313259, LOC106313273, LOC106313280, LOC106313290, LOC106313303, LOC106313321, LOC106313330, LOC106313350, LOC106313367, LOC106313368, LOC106313375, LOC106313387, LOC106313390, LOC106313395,
LOC106313405, LOC106313415, LOC106313418, LOC106313420, LOC106313448, LOC106313478, LOC106313480, LOC106313487, LOC106313495, LOC106313501, LOC106313505, LOC106313515, LOC106313517, LOC106313533, LOC106313540, LOC106313560, LOC106313578, LOC106313586, LOC106313600, LOC106313614, LOC106313617, LOC106313626, LOC106313644, LOC106313653, LOC106313665,
LOC106313672, LOC106313693, LOC106313694, LOC106313725, LOC106313757, LOC106313758, LOC106313764, LOC106313772, LOC106313788, LOC106313791, LOC106313800, LOC106313805, LOC106313810, LOC106313815, LOC106313831, LOC106313836, LOC106313863, LOC106313865, LOC106313879, LOC106313880, LOC106313891, LOC106313937, LOC106313944, LOC106313947, LOC106313951,
LOC106313966, LOC106314000, LOC106314003, LOC106314058, LOC106314078, LOC106314083, LOC106314096, LOC106314111, LOC106314116, LOC106314152, LOC106314168, LOC106314173, LOC106314229, LOC106314231, LOC106314241, LOC106314248, LOC106314249, LOC106314269, LOC106314307, LOC106314343, LOC106314346, LOC106314347, LOC106314427, LOC106314431, LOC106314444,
LOC106314510, LOC106314512, LOC106314532, LOC106314556, LOC106314568, LOC106314593, LOC106314608, LOC106314697, LOC106314699, LOC106314715, LOC106314779, LOC106314809, LOC106314834, LOC106314847, LOC106314848, LOC106314854, LOC106314878, LOC106314891, LOC106314908, LOC106314920, LOC106314959, LOC106314977, LOC106315014, LOC106315159, LOC106315193,
LOC106315194, LOC106315199, LOC106315225, LOC106315226, LOC106315245, LOC106315271, LOC106315281, LOC106315298, LOC106315322, LOC106315326, LOC106315329, LOC106315331, LOC106315344, LOC106315361, LOC106315373, LOC106315386, LOC106315388, LOC106315394, LOC106315398, LOC106315399, LOC106315402, LOC106315419, LOC106315429, LOC106315438, LOC106315464,
LOC106315469, LOC106315487, LOC106315491, LOC106315508, LOC106315522, LOC106315529, LOC106315533, LOC106315538, LOC106315546, LOC106315566, LOC106315587, LOC106315599, LOC106315603, LOC106315649, LOC106315663, LOC106315670, LOC106315686, LOC106315692, LOC106315701, LOC106315717, LOC106315732, LOC106315747, LOC106315749, LOC106315764, LOC106315771,
LOC106315777, LOC106315791, LOC106315832, LOC106315861, LOC106315914, LOC106315921, LOC106315928, LOC106315933, LOC106315935, LOC106315941, LOC106315957, LOC106315974, LOC106315976, LOC106315979, LOC106315990, LOC106316027, LOC106316038, LOC106316040, LOC106316064, LOC106316065, LOC106316074, LOC106316075, LOC106316083, LOC106316100, LOC106316144,
LOC106316151, LOC106316165, LOC106316199, LOC106316203, LOC106316209, LOC106316257, LOC106316265, LOC106316266, LOC106316288, LOC106316291, LOC106316305, LOC106316355, LOC106316362, LOC106316376, LOC106316386, LOC106316401, LOC106316403, LOC106316409, LOC106316433, LOC106316441, LOC106316451, LOC106316452, LOC106316459, LOC106316463, LOC106316474,
LOC106316476, LOC106316484, LOC106316488, LOC106316495, LOC106316503, LOC106316511, LOC106316513, LOC106316520, LOC106316541, LOC106316542, LOC106316554, LOC106316571, LOC106316596, LOC106316609, LOC106316619, LOC106316632, LOC106316639, LOC106316640, LOC106316680, LOC106316702, LOC106316708, LOC106316709, LOC106316716, LOC106316723, LOC106316727,
LOC106316739, LOC106316748, LOC106316761, LOC106316763, LOC106316764, LOC106316766, LOC106316790, LOC106316802, LOC106316808, LOC106316822, LOC106316830, LOC106316835, LOC106316836, LOC106316840, LOC106316846, LOC106316856, LOC106316956, LOC106316978, LOC106316982, LOC106316991, LOC106317013, LOC106317027, LOC106317028, LOC106317063, LOC106317086,
LOC106317130, LOC106317133, LOC106317164, LOC106317177, LOC106317179, LOC106317192, LOC106317198, LOC106317201, LOC106317211, LOC106317212, LOC106317216, LOC106317220, LOC106317223, LOC106317238, LOC106317243, LOC106317245, LOC106317258, LOC106317259, LOC106317272, LOC106317338, LOC106317341, LOC106317348, LOC106317359, LOC106317362, LOC106317375,
LOC106317382, LOC106317388, LOC106317405, LOC106317408, LOC106317412, LOC106317417, LOC106317442, LOC106317462, LOC106317467, LOC106317493, LOC106317498, LOC106317517, LOC106317535, LOC106317570, LOC106317576, LOC106317580, LOC106317587, LOC106317618, LOC106317621, LOC106317674, LOC106317701, LOC106317716, LOC106317729, LOC106317730, LOC106317731,
LOC106317739, LOC106317763, LOC106317774, LOC106317780, LOC106317809, LOC106317811, LOC106317832, LOC106317834, LOC106317842, LOC106317859, LOC106317875, LOC106317878, LOC106317893, LOC106317895, LOC106317907, LOC106317910, LOC106317917, LOC106317922, LOC106317941, LOC106317944, LOC106317950, LOC106317978, LOC106317980, LOC106317997, LOC106317999

Regulon: LOC106337318 targets
